Thiamine metabolism in Lactobacillus gasseri ERR2221406
Subsystem of AGORA2 Lactobacillus gasseri ERR2221406, a genome-scale metabolic model of Lactobacillus gasseri ERR2221406, version 2.01. It holds 11 reactions and 4 genes.
Reactions are grouped by the subsystem they have in other AGORA2 strains.

reaction | equation | compartment | EC | gene rule | PMID
AHMMPS: 4-amino-5-hydroxymethyl-2-methylpyrimidine synthetase | 5-amino-1-(5-phospho-D-ribosyl)imidazole + H2O -> 4-Amino-5-hydroxymethyl-2-methylpyrimidine + glycolaldehyde + 0.5 O2 + phosphate | cytoplasm | - | - | -
HMPK1: hydroxymethylpyrimidine kinase (ATP) | 4-Amino-5-hydroxymethyl-2-methylpyrimidine + ATP -> 4-Amino-2-methyl-5-phosphomethylpyrimidine + ADP + H+ | cytoplasm | 2.7.1.49 | ERR2221406.contigs.RAST.CDS.428 | -
PMPK: phosphomethylpyrimidine kinase | 4-Amino-2-methyl-5-phosphomethylpyrimidine + ATP -> 2-Methyl-4-amino-5-hydroxymethylpyrimidine diphosphate + ADP | cytoplasm | 2.7.4.7 | ERR2221406.contigs.RAST.CDS.428 | -
TMPPP: thiamine-phosphate diphosphorylase | 2-Methyl-4-amino-5-hydroxymethylpyrimidine diphosphate + 4-Methyl-5-(2-phosphoethyl)-thiazole + H+ -> Diphosphate + Thiamin monophosphate | cytoplasm | 2.5.1.3 | - | -
TMPK: thiamine-phosphate kinase | ATP + Thiamin monophosphate -> ADP + Thiamine diphosphate | cytoplasm | 2.7.4.16 | - | -
AMPMS2: 4-amino-2-methyl-5-phosphomethylpyrimidine synthetase | 5-amino-1-(5-phospho-D-ribosyl)imidazole + H2O + NAD+ -> 4-Amino-2-methyl-5-phosphomethylpyrimidine + 2 Formate + 3 H+ + NADH | cytoplasm | - | - | -
THZPSN: thiazole phosphate synthesis | ATP + L-cysteine + 1-deoxy-D-xylulose 5-phosphate + L-tyrosine -> 4-Hydroxy-benzyl alcohol + 4-Methyl-5-(2-phosphoethyl)-thiazole + L-alanine + AMP + CO2 + H2O + H+ + Diphosphate | cytoplasm | - | unknown genes and (ERR2221406.contigs.RAST.CDS.1708 or ERR2221406.contigs.RAST.CDS.1741) and unknown gene | -
TMDPK: Thiamin Pyrophosphokinase (Ec 2.7.6.2) | ATP + Thiamin -> AMP + H+ + Thiamine diphosphate | cytoplasm | 2.7.6.2 | ERR2221406.contigs.RAST.CDS.1214 | -
TMK: thiamine kinase | ATP + Thiamin -> ADP + H+ + Thiamin monophosphate | cytoplasm | 2.7.1.89 | - | -
TMN: thiaminase | H2O + Thiamin -> 4-Amino-5-hydroxymethyl-2-methylpyrimidine + 4-Methyl-5-(2-hydroxyethyl)-thiazole + H+ | cytoplasm | 3.5.99.2 | - | -
HETZK: hydroxyethylthiazole kinase | 4-Methyl-5-(2-hydroxyethyl)-thiazole + ATP -> 4-Methyl-5-(2-phosphoethyl)-thiazole + ADP + H+ | cytoplasm | 2.7.1.50 | - | -

Genes: ERR2221406.contigs.RAST.CDS.428, ERR2221406.contigs.RAST.CDS.1708, ERR2221406.contigs.RAST.CDS.1741, ERR2221406.contigs.RAST.CDS.1214